A KEGG organism pathway
Organism: Bombus affinis (rusty patched bumble bee) (Eukaryotes > Animals > Insects > Hymenoptera)
Genes are placed on KEGG's reference pathway by orthology. The organism may not use every step.

[Genes]
* TfIIA-L (126922191): transcription initiation factor IIA subunit 1 isoform X1 [K03122]
* TfIIA-S (126918413): transcription initiation factor IIA subunit 2 [K03123]
* TfIIB (126916284): transcription initiation factor IIB [K03124]
* Trf2 (126914953): TATA box-binding protein-like 1 [K03120]
* Trf (126915816): uncharacterized protein LOC126915816 [K03120]
* Tbp (126926001): TATA-box-binding protein [K03120]
* Taf1 (126916454): transcription initiation factor TFIID subunit 1 isoform X1 [K03125; EC 2.3.1.48, 2.7.11.1]
* Taf2 (126916588): transcription initiation factor TFIID subunit 2 [K03128]
* Taf7 (126916083): transcription initiation factor TFIID subunit 7 [K03132]
* Taf8 (126923832): transcription initiation factor TFIID subunit 8 [K14649]
* Taf3 (126928860): transcription initiation factor TFIID subunit 3 isoform X1 [K14650]
* 126925417: transcription initiation factor TFIID subunit 10-like [K03134]
* Taf5 (126917049): transcription initiation factor TFIID subunit 5 [K03130]
* wda (126919862): TAF5-like RNA polymerase II p300/CBP-associated factor-associated factor 65 kDa subunit 5L isoform X1 [K03130]
* Taf4 (126917033): transcription initiation factor TFIID subunit 4 isoform X1 [K03129]
* Taf12 (126918022): transcription initiation factor TFIID subunit 12 [K03126]
* 126917126: transcription initiation factor TFIID subunit 6-like [K03131]
* 126917190: uncharacterized protein LOC126917190 [K03131]
* 126928881: transcription initiation factor TFIID subunit 9-like [K03133]
* Taf9 (126928882): transcription initiation factor TFIID subunit 9-like [K03133]
* Taf11 (126915140): transcription initiation factor TFIID subunit 11 [K03135]
* Taf13 (126917092): transcription initiation factor TFIID subunit 13 isoform X1 [K03127]
* TfIIEalpha (126928683): general transcription factor IIE subunit 1 [K03136]
* TfIIEbeta (126915643): general transcription factor IIE subunit 2 [K03137]
* TfIIFalpha (126928865): general transcription factor IIF subunit 1 [K03138]
* TfIIFbeta (126926619): general transcription factor IIF subunit 2 [K03139; EC 5.6.2.-]
* Tfb1 (126918465): general transcription factor IIH subunit 1 [K03141]
* Ssl1 (126914648): general transcription factor IIH subunit 2 [K03142]
* Tfb4 (126925056): general transcription factor IIH subunit 3 [K03143]
* mrn (126918525): general transcription factor IIH subunit 4 isoform X1 [K03144]
* hay (126917043): general transcription and DNA repair factor IIH helicase subunit XPB isoform X1 [K10843; EC 5.6.2.4]
* Xpd (126918583): general transcription and DNA repair factor IIH helicase subunit XPD [K10844; EC 5.6.2.3]
* Tfb5 (126916613): general transcription factor IIH subunit 5 [K10845]
* Cdk7 (126915891): cyclin-dependent kinase 7 [K02202; EC 2.7.11.22, 2.7.11.23]
* Mat1 (126916275): CDK-activating kinase assembly factor MAT1 [K10842]
* CycH (126922496): cyclin-H [K06634]

Name of this pathway: Basal transcription factors - Bombus affinis (rusty patched bumble bee)
KEGG pathway baff03022
Class: Genetic Information Processing > Transcription
